Pathway: One carbon pool by folate - Pseudomonas kielensis
KEGG pathway pkj00670
Organism: Pseudomonas kielensis (Prokaryotes > Bacteria > other Gammaproteobacteria > Pseudomonas)
Projected from a reference pathway through KEGG orthologs, so not all of it need apply to this organism.
Class: Metabolism > Metabolism of cofactors and vitamins

[Betaine biosynthesis, choline => betaine (module M00555, complete in this genome)]
(1) Choline => Betaine aldehyde. Choline + Acceptor <=> Betaine aldehyde + Reduced acceptor (R01025, EC 1.1.99.1). Catalysed by choline dehydrogenase: betA (Q1W70_12275).
(2) Betaine aldehyde => Betaine. Betaine aldehyde + NAD+ + H2O <=> Betaine + NADH + 2 H+ (R02565, EC 1.2.1.8). Catalysed by betaine-aldehyde dehydrogenase: betB (Q1W70_12280), Q1W70_16180. Alternatively: Betaine aldehyde + NADP+ + H2O <=> Betaine + NADPH + 2 H+ (R02566, EC 1.2.1.8). Catalysed by betaine-aldehyde dehydrogenase: betB, Q1W70_16180.

[C1-unit interconversion, prokaryotes (module M00140, partly present)]
(1) Tetrahydrofolate <=> 5,10-Methylenetetrahydrofolate. 5,10-Methylenetetrahydrofolate + Glycine + H2O <=> Tetrahydrofolate + L-Serine (R00945, EC 2.1.2.1). Catalysed by glycine hydroxymethyltransferase: glyA (Q1W70_10355), glyA (Q1W70_12430), glyA (Q1W70_13985).
(2) 5,10-Methylenetetrahydrofolate <=> 5,10-Methenyltetrahydrofolate. 5,10-Methylenetetrahydrofolate + NADP+ <=> 5,10-Methenyltetrahydrofolate + NADPH (R01220, EC 1.5.1.5). Catalysed by methylenetetrahydrofolate dehydrogenase (NADP+) / methenyltetrahydrofolate cyclohydrolase: folD (Q1W70_01490).
(3) 5,10-Methenyltetrahydrofolate <=> 10-Formyltetrahydrofolate. 5,10-Methenyltetrahydrofolate + H2O <=> 10-Formyltetrahydrofolate + H+ (R01655, EC 3.5.4.9). Catalysed by methylenetetrahydrofolate dehydrogenase (NADP+) / methenyltetrahydrofolate cyclohydrolase: folD.
(4) 10-Formyltetrahydrofolate <=> Tetrahydrofolate. Reaction R00943. No gene is listed for this step.

[Methionine degradation (module M00035, partly present)]
(1) L-Methionine => S-Adenosyl-L-methionine. Orthophosphate + Diphosphate + S-Adenosyl-L-methionine <=> ATP + L-Methionine + H2O (R00177, EC 2.5.1.6). Catalysed by S-adenosylmethionine synthetase: metK (Q1W70_12165).
(2) S-Adenosyl-L-methionine => S-Adenosyl-L-homocysteine. S-Adenosyl-L-methionine + DNA cytosine <=> S-Adenosyl-L-homocysteine + 5-Methylcytosine in DNA (R04858, EC 2.1.1.37). Catalysed by DNA (cytosine-5)-methyltransferase 1: dcm (Q1W70_01860).
(3) S-Adenosyl-L-homocysteine => L-Homocysteine. S-Adenosyl-L-homocysteine + H2O <=> Adenosine + L-Homocysteine (R00192, EC 3.13.2.1). Catalysed by adenosylhomocysteinase: ahcY (Q1W70_12110).
(4) L-Serine + L-Homocysteine => L-Cystathionine. Reaction R01290. No gene is listed for this step.

[Further reactions]
  5-Methyltetrahydrofolate <=> Tetrahydrofolate. 5-Methyltetrahydrofolate + L-Homocysteine <=> Tetrahydrofolate + L-Methionine (R00946, EC 2.1.1.13). Catalysed by 5-methyltetrahydrofolate--homocysteine methyltransferase: metH (Q1W70_26735).
  Tetrahydrofolate <=> 5,10-Methylenetetrahydrofolate. [Protein]-S8-aminomethyldihydrolipoyllysine + Tetrahydrofolate <=> Dihydrolipoylprotein + 5,10-Methylenetetrahydrofolate + Ammonia (R04125, EC 2.1.2.10). Catalysed by glycine cleavage system T protein (aminomethyltransferase): gcvT (Q1W70_11435), gcvT (Q1W70_16575).
  5,10-Methylenetetrahydrofolate <=> Dihydrofolate. dUMP + 5,10-Methylenetetrahydrofolate <=> Dihydrofolate + dTMP (R02101, EC 2.1.1.45). Catalysed by thymidylate synthase: Q1W70_11695.
  Dihydrofolate <=> Tetrahydrofolate. Tetrahydrofolate + NAD+ <=> Dihydrofolate + NADH + H+ (R00936, EC 1.5.1.3). Catalysed by dihydrofolate reductase: Q1W70_11750; dihydromonapterin reductase / dihydrofolate reductase: folM (Q1W70_05775).
  Dihydrofolate <=> Tetrahydrofolate. Tetrahydrofolate + NADP+ <=> Dihydrofolate + NADPH + H+ (R00939, EC 1.5.1.3). Catalysed by dihydrofolate reductase: Q1W70_11750; dihydromonapterin reductase / dihydrofolate reductase: folM.
  5,10-Methylenetetrahydrofolate => 5-Methyltetrahydrofolate. 5-Methyltetrahydrofolate + NAD+ <=> 5,10-Methylenetetrahydrofolate + NADH + H+ (R07168, EC 1.5.1.54). Catalysed by methylenetetrahydrofolate reductase (NADH): metF (Q1W70_12105).
  5,10-Methenyltetrahydrofolate => Folinic acid. Folinic acid <=> 5,10-Methenyltetrahydrofolate + H2O (R02300, EC 2.1.2.10). Catalysed by glycine cleavage system T protein (aminomethyltransferase): gcvT.
  Folinic acid => 5,10-Methenyltetrahydrofolate. ATP + Folinic acid + H+ <=> ADP + Orthophosphate + 5,10-Methenyltetrahydrofolate (R02301, EC 6.3.3.2). Catalysed by 5-formyltetrahydrofolate cyclo-ligase: Q1W70_11380.
  5,10-Methenyltetrahydrofolate => Tetrahydrofolate. 5'-Phosphoribosylglycinamide + 5,10-Methenyltetrahydrofolate + H2O <=> 5'-Phosphoribosyl-N-formylglycinamide + Tetrahydrofolate (R04326, EC 2.1.2.2). Catalysed by phosphoribosylglycinamide formyltransferase 1: purN (Q1W70_17255).
  10-Formyltetrahydrofolate => Tetrahydrofolate. 10-Formyltetrahydrofolate + H2O <=> Formate + Tetrahydrofolate (R00944, EC 3.5.1.10). Catalysed by formyltetrahydrofolate deformylase: purU (Q1W70_12455), purU (Q1W70_16375).
  10-Formyltetrahydrofolate <=> Tetrahydrofolate. 10-Formyltetrahydrofolate + 5'-Phosphoribosylglycinamide <=> Tetrahydrofolate + 5'-Phosphoribosyl-N-formylglycinamide (R04325, EC 2.1.2.2). Catalysed by phosphoribosylglycinamide formyltransferase 1: purN.
  10-Formyltetrahydrofolate <=> Tetrahydrofolate. 10-Formyltetrahydrofolate + 1-(5'-Phosphoribosyl)-5-amino-4-imidazolecarboxamide <=> Tetrahydrofolate + 1-(5'-Phosphoribosyl)-5-formamido-4-imidazolecarboxamide (R04560, EC 2.1.2.3). Catalysed by phosphoribosylaminoimidazolecarboxamide formyltransferase / IMP cyclohydrolase: purH (Q1W70_07185).
  Folate => Tetrahydrofolate. Tetrahydrofolate + 2 NAD+ <=> Folate + 2 NADH + 2 H+ (R00937, EC 1.5.1.3). Catalysed by dihydrofolate reductase: Q1W70_11750.
  Folate => Tetrahydrofolate. Tetrahydrofolate + 2 NADP+ <=> Folate + 2 NADPH + 2 H+ (R00940, EC 1.5.1.3). Catalysed by dihydrofolate reductase: Q1W70_11750.
  Folate <=> Dihydrofolate. Dihydrofolate + NAD+ <=> Folate + NADH + H+ (R02235, EC 1.5.1.3). Catalysed by dihydrofolate reductase: Q1W70_11750.
  Folate <=> Dihydrofolate. Dihydrofolate + NADP+ <=> Folate + NADPH + H+ (R02236, EC 1.5.1.3). Catalysed by dihydrofolate reductase: Q1W70_11750.

[Other genes on the map]
  gcvP (Q1W70_11450): aminomethyl-transferring glycine dehydrogenase [K00281; EC 1.4.4.2]
  gcvP (Q1W70_16585): aminomethyl-transferring glycine dehydrogenase [K00281; EC 1.4.4.2]
  lpdA (Q1W70_02575): dihydrolipoyl dehydrogenase [K00382; EC 1.8.1.4]
  lpdA (Q1W70_10495): dihydrolipoyl dehydrogenase [K00382; EC 1.8.1.4]
  lpdA (Q1W70_22505): dihydrolipoyl dehydrogenase [K00382; EC 1.8.1.4]
  gcvH (Q1W70_11440): glycine cleavage system protein GcvH [K02437]
  gcvH (Q1W70_16590): glycine cleavage system protein GcvH [K02437]

[Modules complete in this genome]
  Tetrahydrofolate biosynthesis, GTP => THF (M00126)
  Betaine biosynthesis, choline => betaine (M00555)
  Glycine cleavage system (M00621)
